Glyoxylate and dicarboxylate metabolism in Blautia faecicola
Subsystem of 2509240.3 (emmamglass/ProbioticsAndWomensHealth), a genome-scale metabolic model of Blautia faecicola. It holds 9 reactions and 16 genes.
The model file names no subsystems; reactions are grouped by the subsystem or pathway that their identifiers have in BiGG, VMH, KEGG or MetaCyc, so a group may be only a fragment of its pathway.
Identifiers like hje:HacjB3_04890 are KEGG genes, often of other species, which seem to stand in for this genome's matching genes.

reaction | equation | compartment | EC | gene rule | PMID
rxn32194_c: Formyltetrahydrofolate Hydrolase | 10-Formyltetrahydrofolate + H2O <=> Formate + Tetrahydrofolate + H+ | cytosol | 3.5.1.10 | hje:HacjB3_04890 | -
rxn33328_c: Nad+ Oxidoreductase | NAD + Formate => NADH + CO2 | cytosol | 1.17.1.9, 1.2.1.2 | mff:MFFC18_30690 or amae:I876_05045 or rhc:RGUI_3507 | -
rxn35247_c: Phosphoglycolate Phosphatase, Glyoxysomal | 2-Phosphoglycolate + H2O => Glycolate + Phosphate | cytosol | 3.1.3.18 | rob:CK5_11550 or bhan:CGC63_11110 or rum:CK1_34080 or rob:CK5_09400 | -
rxn32871_c: Glyoxylate Reductase (Nadp+) | NADP + Glycolate <=> NADPH + Glyoxalate + H+ | cytosol | 1.1.1.26, 1.1.1.79 | rhw:BFN03_14395 | -
rxn18964_c: 2-Keto-4-Hydroxyglutaric Aldolase | 4-Hydroxy-2-oxoglutarate <=> Pyruvate + Glyoxalate | cytosol | 4.1.3.16, 4.1.3.42 | blau:DQQ01_05265 | -
rxn34231_c: (S)-2-Hydroxy-Acid Oxidase | O2 + Glycolate => H2O2 + Glyoxalate | cytosol | 1.1.3.15 | dru:Desru_2137 or rum:CK1_25560 or bts:Btus_1991 | -
rxn01305_c: 1,2-Ethanediol:Nad+ Oxidoreductase | 1,2-Ethanediol + NAD <=> NADH + H+ + Glycolaldehyde | cytosol | 1.1.1.77 | bprs:CK3_09620 | -
rxn31381_c: CAT | 2 H2O2 => 2 H2O + O2 | cytosol | 1.11.1.21, 1.11.1.6 | rsa:RSal33209_0845 | -
rxn01015_c: Hydroxypyruvate Aldose-Ketose-Isomerase | Hydroxypyruvate <=> Tartronate semialdehyde | cytosol | 5.3.1.22 | nga:Ngar_c07090 | -

Genes: hje:HacjB3_04890, mff:MFFC18_30690, amae:I876_05045, rhc:RGUI_3507, rob:CK5_11550, bhan:CGC63_11110, rum:CK1_34080, rob:CK5_09400, bprs:CK3_09620, rhw:BFN03_14395, dru:Desru_2137, rum:CK1_25560, bts:Btus_1991, rsa:RSal33209_0845, nga:Ngar_c07090, blau:DQQ01_05265